One subsystem of EMBL GEMs Hamadaea tsunoensis DSM 44101, a genome-scale metabolic model of Hamadaea tsunoensis DSM 44101: 4 reactions and 3 genes.
The model file names no subsystems; reactions are grouped by the subsystem or pathway that their identifiers have in BiGG, VMH, KEGG or MetaCyc, so a group may be only a fragment of its pathway.

- Betaine aldehyde + H2O + NAD+ -> Glycine betaine + 2 H+ + NADH in the cytosol. Betaine-aldehyde dehydrogenase (EC 1.2.1.8), encoded by WP_027343177.1 or WP_034590360.1.
- Glycine betaine + L-Homocysteine -> L-Methionine + N,N-Dimethylglycine in the cytosol. Betaine-homocysteine S-methyltransferase (EC 2.1.1.5), no gene assigned.
- FAD + H2O + N,N-Dimethylglycine <-> FADH2 + Formaldehyde + Sarcosine in the cytosol. DMGDH, no gene assigned.
- Glycine + H+ + Lipoylprotein -> CO2 + S Aminomethyldihydrolipoylprotein in the cytosol. Glycine-cleavage complex (EC 1.4.4.2), encoded by WP_027342216.1.

Genes: WP_027343177.1, WP_034590360.1, WP_027342216.1

Subsystem: Glycine, serine and threonine metabolism